Alternate Carbon Metabolism in Ureaplasma diversum NCTC 246
Subsystem of EMBL GEMs Ureaplasma diversum NCTC 246, a genome-scale metabolic model of Ureaplasma diversum NCTC 246. It holds 22 reactions and 8 genes.
The model file names no subsystems; reactions are grouped by the subsystem or pathway that their identifiers have in BiGG, VMH, KEGG or MetaCyc, so a group may be only a fragment of its pathway.

reaction | equation | compartment | EC | gene rule | PMID
Aldehyde dehydrogenase (butanal, NAD) | Butanal + H2O + Nicotinamide adenine dinucleotide → Butyrate (n-C4:0) + 2 H+ + Nicotinamide adenine dinucleotide - reduced | cytosol | - | WP_038102319.1 | -
Butyraldehyde:ferredoxin oxidoreductase | Butanal + H2O + Ferredoxin (oxidized form 4:2) ⇌ Butyrate (n-C4:0) + 3 H+ + Ferredoxin (reduced form 4:2) | cytosol | - | - | -
N-acetyl-D-mannosamine kinase | N-Acetyl-D-mannosamine + ATP → N-Acetyl-D-mannosamine 6-phosphate + ADP + H+ | cytosol | 2.7.1.60 | WP_038102088.1 | -
N-acetylmannosamine 6-phosphate epimerase | N-Acetyl-D-mannosamine 6-phosphate ⇌ N-Acetyl-D-glucosamine 6-phosphate | cytosol | 5.1.3.9 | - | -
N-acetylglucosamine-6-phosphate deacetylase | N-Acetyl-D-glucosamine 6-phosphate + H2O → Acetate + D-Glucosamine 6-phosphate | cytosol | 3.5.1.25 | - | -
Glucosamine-6-phosphate deaminase | D-Glucosamine 6-phosphate + H2O → D-Fructose 6-phosphate + Ammonium | cytosol | 3.5.99.6 | - | -
Fructose-1-phosphate kinase | ATP + D-Fructose 1-phosphate → ADP + D-Fructose 1,6-bisphosphate + H+ | cytosol | 2.7.1.56 | - | -
Glycerol-3-phosphate dehydrogenase (NADP) | Glycerol 3-phosphate + Nicotinamide adenine dinucleotide phosphate ⇌ Dihydroxyacetone phosphate + H+ + Nicotinamide adenine dinucleotide phosphate - reduced | cytosol | 1.1.1.94 | WP_038103330.1 | -
Tagatose-bisphosphate aldolase | D-Tagatose 1,6-biphosphate ⇌ Dihydroxyacetone phosphate + Glyceraldehyde 3-phosphate | cytosol | 4.1.2.40 | - | -
Galactitol-1-phosphate dehydrogenase | Galactitol 1-phosphate + Nicotinamide adenine dinucleotide ⇌ H+ + Nicotinamide adenine dinucleotide - reduced + D-Tagatose 6-phosphate | cytosol | 1.1.1.251, 1.1.1. | - | -
Phosphofructokinase | ATP + D-Tagatose 6-phosphate → ADP + H+ + D-Tagatose 1,6-biphosphate | cytosol | 2.7.1.56 | WP_038103454.1 | -
Lactaldehyde dehydrogenase | H2O + L-Lactaldehyde + Nicotinamide adenine dinucleotide → 2 H+ + L-Lactate + Nicotinamide adenine dinucleotide - reduced | cytosol | 1.2.1.22 | WP_038102319.1 | -
Phosphoglucomutase | D-Glucose 1-phosphate ⇌ D-Glucose 6-phosphate | cytosol | 5.4.2.5 | WP_038103219.1 | -
Phosphomannomutase | D-Mannose 1-phosphate ⇌ D-Mannose 6-phosphate | cytosol | 5.4.2.8 | WP_038102597.1 | -
Phosphopentomutase 2 (deoxyribose) | 2-Deoxy-D-ribose 1-phosphate ⇌ 2-Deoxy-D-ribose 5-phosphate | cytosol | 5.4.2.7 | - | -
Deoxyribose-phosphate aldolase | 2-Deoxy-D-ribose 5-phosphate → Acetaldehyde + Glyceraldehyde 3-phosphate | cytosol | 4.1.2.4 | WP_038102903.1 | -
Aldehyde dehydrogenase (acetaldehyde, NAD) | Acetaldehyde + H2O + Nicotinamide adenine dinucleotide → Acetate + 2 H+ + Nicotinamide adenine dinucleotide - reduced | cytosol | 1.2.1.5 | WP_038102319.1 | -
Xylose isomerase | D-Xylose ⇌ D-Xylulose | cytosol | 5.3.1.5 | - | -
Xylulokinase | ATP + D-Xylulose → ADP + H+ + D-Xylulose 5-phosphate | cytosol | 2.7.1.17 | - | -
Acetate-CoA ligase (ADP-forming) | ATP + Coenzyme A + Propionate (n-C3:0) → ADP + Phosphate + Propanoyl-CoA | cytosol | 6.2.1.13 | - | -
Phosphate acetyltransferase | Phosphate + Propanoyl-CoA → Coenzyme A + Propanoyl phosphate | cytosol | 2.3.1.8 | - | -
Propionate kinase | ADP + Propanoyl phosphate ⇌ ATP + Propionate (n-C3:0) | cytosol | 2.7.2.15 | WP_038103553.1 | -